Pathway: Fructose and mannose metabolism - Microvirgula aerodenitrificans
KEGG pathway maer00051
Organism: Microvirgula aerodenitrificans (Prokaryotes > Bacteria > Betaproteobacteria > Microvirgula)
The steps and any description are KEGG's general ones. This genome's genes are matched to them by orthology.
Class: Metabolism > Carbohydrate metabolism

GDP-Man biosynthesis, Fru-6P => GDP-Man (module M01000, complete in this genome)
Step 1: D-Fructose 6-phosphate <=> D-Mannose 6-phosphate. D-Mannose 6-phosphate <=> D-Fructose 6-phosphate (R00772, EC 5.3.1.8). Catalysed by mannose-1-phosphate guanylyltransferase / mannose-6-phosphate isomerase: DAI18_08260.
Step 2: D-Mannose 6-phosphate <=> D-Mannose 1-phosphate (R01818, EC 5.4.2.8). Catalysed by phosphomannomutase / phosphoglucomutase: DAI18_16115.
Step 3: D-Mannose 1-phosphate => GDP-mannose. GTP + D-Mannose 1-phosphate <=> Diphosphate + GDP-mannose (R00885, EC 2.7.7.13). Catalysed by mannose-1-phosphate guanylyltransferase / mannose-6-phosphate isomerase: DAI18_08260.

GDP-D-Rha biosynthesis, GDP-Man => GDP-D-Rha (module M01018, complete in this genome)
Step 1: GDP-mannose => GDP-4-dehydro-6-deoxy-D-mannose. GDP-mannose <=> GDP-4-dehydro-6-deoxy-D-mannose + H2O (R00888, EC 4.2.1.47). Catalysed by GDPmannose 4,6-dehydratase: gmd (DAI18_08275).
Step 2: GDP-4-dehydro-6-deoxy-D-mannose <=> GDP-6-deoxy-D-mannose. GDP-6-deoxy-D-mannose + NAD+ <=> GDP-4-dehydro-6-deoxy-D-mannose + NADH + H+ (R03397, EC 1.1.1.281). Catalysed by GDP-4-dehydro-6-deoxy-D-mannose reductase: DAI18_08270. Alternatively: GDP-6-deoxy-D-mannose + NADP+ <=> GDP-4-dehydro-6-deoxy-D-mannose + NADPH + H+ (R03399, EC 1.1.1.281). Catalysed by GDP-4-dehydro-6-deoxy-D-mannose reductase: DAI18_08270.

Further reactions
  D-Fructose 1,6-bisphosphate => D-Fructose 6-phosphate. D-Fructose 1,6-bisphosphate + H2O <=> D-Fructose 6-phosphate + Orthophosphate (R00762, EC 3.1.3.11). Catalysed by fructose-1,6-bisphosphatase I: DAI18_00915.
  D-Fructose 1,6-bisphosphate <=> D-Glyceraldehyde 3-phosphate. D-Fructose 1,6-bisphosphate <=> Glycerone phosphate + D-Glyceraldehyde 3-phosphate (R01068, EC 4.1.2.13). Catalysed by fructose-bisphosphate aldolase, class II: DAI18_06365.
  D-Glyceraldehyde 3-phosphate <=> Glycerone phosphate (R01015, EC 5.3.1.1). Catalysed by triosephosphate isomerase (TIM): DAI18_03975.
  D-Fructose 1-phosphate <=> Glycerone phosphate + D-Glyceraldehyde (R02568, EC 4.1.2.13). Catalysed by fructose-bisphosphate aldolase, class II: DAI18_06365.
  D-Mannose => D-Mannose 6-phosphate. Protein N(pi)-phospho-L-histidine + D-Mannose <=> Protein histidine + D-Mannose 6-phosphate (R02630, EC 2.7.1.191). Catalysed by mannose PTS system EIIA component: DAI18_08915.

Modules complete in this genome
  GDP-Man biosynthesis, Fru-6P => GDP-Man (M01000)
  GDP-D-Rha biosynthesis, GDP-Man => GDP-D-Rha (M01018)
